(S)-allantoin degradation in Methylobacterium mesophilicum SR1.6/6

Class: Nitrogen metabolism. Proteins placed by automatic annotation (unreviewed entries).

Member: ureidoglycolate lyase (EC 4.3.2.3). Genes: allA (MMSR116_06980, A0A6B9FI68)
  (S)-ureidoglycolate = urea + glyoxylate [RHEA:11304]
